A KEGG organism pathway
Organism: Methylocaldum marinum (Prokaryotes > Bacteria > other Gammaproteobacteria > Methylocaldum)
Projected from a reference pathway through KEGG orthologs, so not all of it need apply to this organism.

## Reaction sequence 1 (genes listed for only part of it)
(1) Pyruvate => (R)-2-Methylmalate. Reaction R07399. No gene is listed for this step.
(2) (R)-2-Methylmalate <=> 2-Methylmaleate. (R)-2-Methylmalate <=> 2-Methylmaleate + H2O (R03896, EC 4.2.1.35). Catalysed by 3-isopropylmalate/(R)-2-methylmalate dehydratase large subunit: sS8_5614; 3-isopropylmalate/(R)-2-methylmalate dehydratase small subunit: sS8_5613.
(3) 2-Methylmaleate <=> D-erythro-3-Methylmalate. 2-Methylmaleate + H2O <=> D-erythro-3-Methylmalate (R03898, EC 4.2.1.35). Catalysed by 3-isopropylmalate/(R)-2-methylmalate dehydratase large subunit: sS8_5614; 3-isopropylmalate/(R)-2-methylmalate dehydratase small subunit: sS8_5613.
(4) D-erythro-3-Methylmalate <=> 2-Oxobutanoate. 2-Oxobutanoate + CO2 + NADH + H+ <=> D-erythro-3-Methylmalate + NAD+ (R00994, EC 1.1.1.85). Catalysed by 3-isopropylmalate dehydrogenase: sS8_5612.

## Further reactions
- Pyruvate => (S)-2-Acetolactate. (S)-2-Acetolactate + CO2 <=> 2 Pyruvate (R00226, EC 2.2.1.6). Catalysed by acetolactate synthase I/III small subunit: sS8_0677.
- Propanoyl-CoA + Glyoxylate <=> L-erythro-3-Methylmalyl-CoA (R00934, EC 4.1.3.24). Catalysed by malyl-CoA/(S)-citramalyl-CoA lyase: sS8_2223.
- Itaconate <=> Itaconyl-CoA. ATP + Itaconate + CoA <=> ADP + Orthophosphate + Itaconyl-CoA (R02404, EC 6.2.1.5). Catalysed by succinyl-CoA synthetase alpha subunit: sS8_3249; succinyl-CoA synthetase beta subunit: sS8_3250.
- (3S)-Citramalyl-CoA <=> Pyruvate. (3S)-Citramalyl-CoA <=> Acetyl-CoA + Pyruvate (R00237, EC 4.1.3.25). Catalysed by malyl-CoA/(S)-citramalyl-CoA lyase: sS8_2223.

Name of this pathway: C5-Branched dibasic acid metabolism - Methylocaldum marinum
KEGG pathway mmai00660
Class: Metabolism > Carbohydrate metabolism
